Organism: Blastococcus colisei. Proteins placed by automatic annotation (unreviewed entries).

Sub-pathway: UDP-alpha-D-glucuronate from UDP-alpha-D-glucose
Step 1 of 1: UDP-glucose 6-dehydrogenase (EC 1.1.1.22). Genes: FHU33_4599 (A0A543P1D9), FHU33_4603 (A0A543P1U3)
  UDP-alpha-D-glucose + 2 NAD(+) + H2O = UDP-alpha-D-glucuronate + 2 NADH + 3 H(+) [RHEA:23596]

Pathway: UDP-alpha-D-glucuronate biosynthesis (nucleotide-sugar biosynthesis) in Blastococcus colisei.
